MapMan bin: Cell cycle organisation > DNA replication > preinitiation > origin recognition complex > component ORC6
Species: Prasinoderma coloniale
Database: MapMan bin assignment (PLAZA 5.0)
Identifier: 13.2.1.1.6
Parent bin: Cell cycle organisation > DNA replication > preinitiation > origin recognition complex

Genes assigned to this bin (1):
- PRCOL_00006308
